MapMan bin: Protein biosynthesis > organelle machinery > plastidial ribosome > large ribosomal subunit proteome > component psRPL14
Species: Carica papaya
Database: MapMan bin assignment (PLAZA 5.0)
Identifier: 17.7.2.1.12
Parent bin: Protein biosynthesis > organelle machinery > plastidial ribosome > large ribosomal subunit proteome

Genes assigned to this bin (1):
- Cpa.g.sc0.195
